# H2AC4
Organism: Homo sapiens

Predicted complexes listed under this subunit:
TAF4, H2AC4, TBP, TAF1, NFYA, NFYB, TAF6, CEBPZ, TAF10, NFYC, TAF11, TAF7, TAF12, TAF8, KAT2B [Compleat, NetworkBlast]
ATXN7, SUPT3H, TADA3, TAF5L, H2AC4, NOTCH1, CEBPZ, TAF10, ATXN7L3, TAF9, KAT2A, KAT2B, ENY2, USP22, TRRAP [Compleat, NetworkBlast]
ZNHIT1, YEATS4, ACTL6A, H2AC4, H2AZ1, H2BC3, EP300, VPS72, SRCAP, KAT2B, KAT5, ACTR6, DMAP1, RUVBL2, RUVBL1 [Compleat, NetworkBlast]
HMGN4, H2AC4, POLB, PARP1, XRCC6, XRCC5, RPA2, XRCC1, XPA, RPA1, RPA3, LIG3, XPC, SSBP1, SSRP1, RPA4, HLTF, RPAIN, CHD1L, APLF, HMCES, PRIMPOL, RSF1, PNKP, MACROD1, RNF146, TDP1, CLEC1B, PARP2 [hu.MAP3]